Organism: Oryza brachyantha

Inferred computationally, by protein orthology, from the curated rice pathway; names of forms and residue numbers follow that pathway's proteins.

Steps (the source gives no order):

1. Translocation of FDML1:FDML2 heterodimer
Reaction: FDML1:FDML2 heterodimer -> FDML1:FDML2 heterodimer
Location: cytosol
Where:
  FDML1:FDML2 heterodimer = complex of OB08G13350, Ghost homologue of FDML2

2. Translocation of Hd3a:14-3-3 protein heterotetramer
Reaction: Hd3a:GF14C heterotetramer -> Hd3a:GF14C heterotetramer
Location: cytosol
Where:
  Hd3a:GF14C heterotetramer = complex of 2 LOC102712282, 2 Ghost homologue of Hd3a

3. Formation of MADS14:MADS15 heterodimer
Reaction: OB03G41490 + LOC102717353 -> MADS14:MADS15 heterodimer
Location: nucleoplasm
Where:
  MADS14:MADS15 heterodimer = complex of OB03G41490, LOC102717353

4. Formation of MADS1:MADS58 heterodimer
Reaction: OB05G16140 + LOC102700316 -> MADS1:MADS58 heterodimer
Location: nucleoplasm
Where:
  MADS1:MADS58 heterodimer = complex of LOC102700316, OB05G16140

5. Formation of MADS1:MADS13 heterodimer
Reaction: OB12G15620 + LOC102700316 -> MADS1:MADS13 heterodimer
Location: nucleoplasm
Where:
  MADS1:MADS13 heterodimer = complex of LOC102700316, OB12G15620

6. Formation of MADS1:MADS3 heterodimer
Reaction: OB01G16550 + LOC102700316 -> MADS1:MADS3 heterodimer
Location: nucleoplasm
Where:
  MADS1:MADS3 heterodimer = complex of LOC102700316, OB01G16550

Members (8): LOC102700316, LOC102712282, LOC102717353, OB01G16550, OB03G41490, OB05G16140, OB08G13350, OB12G15620

These steps make up the pathway: Flower development
Plant Reactome R-OBR-9609102; GO: flower development (GO:0009908)

Part of: Reproductive structure development